Shewanella_hanedai_NWS_MAG_00004_testmultiplegenomes (TheMEMOLab/SalmonMicrobialGenomeAtlas_SMGA), a genome-scale metabolic model of Shewanella hanedai: subsystems with one or two reactions
The model file names no subsystems; reactions are grouped by the subsystem or pathway that their identifiers have in BiGG, VMH, KEGG or MetaCyc, so a group may be only a fragment of its pathway.

iron reduction and absorption
1. Fe2 plus NAD plus oxidoreductase (R_rxn00068), EC 1.16.1.7
   H+ + 2 Fe2+ + Nicotinamide adenine dinucleotide <-> 2 Iron (Fe3+) + Nicotinamide adenine dinucleotide - reduced  (cytosol)
   Genes: unknown gene

pyruvate fermentation to acetate and lactate I
1. pyruvate NAD plus 2 oxidoreductase CoA acetylating (R_rxn00154), EC 1.2.1.-, 1.2.1.M10, 1.2.4.1
   Pyruvate + Nicotinamide adenine dinucleotide + Coenzyme A -> CO2 + Nicotinamide adenine dinucleotide - reduced + Acetyl-CoA  (cytosol)
   Genes: Shewanella_hanedai_NWS_MAG_00004__testmultiplegenomes.RAST.CDS.2147 or Shewanella_hanedai_NWS_MAG_00004__testmultiplegenomes.RAST.CDS.2145 or Shewanella_hanedai_NWS_MAG_00004__testmultiplegenomes.RAST.CDS.2147 or Shewanella_hanedai_NWS_MAG_00004__testmultiplegenomes.RAST.CDS.2146

Taurine and hypotaurine metabolism
1. acetyl CoA phosphate acetyltransferase (R_rxn00173), EC 2.3.1.8
   Phosphate + Acetyl-CoA <-> Coenzyme A + Acetyl phosphate  (cytosol)
   Genes: Shewanella_hanedai_NWS_MAG_00004__testmultiplegenomes.RAST.CDS.1618
2. acetyl phosphate sulfite S acetyltransferase acyl phosphate hydrolysing 2 oxoethyl forming (R_rxn03923), EC 2.3.3.15
   Phosphate + sacald <-> Acetyl phosphate + Sulfite  (cytosol)
   Genes: Shewanella_hanedai_NWS_MAG_00004__testmultiplegenomes.RAST.CDS.1614

Starch and sucrose metabolism
1. cellobiose glucohydrolase (R_rxn00222), EC 3.2.1.21, 3.2.1.74
   H2O + Cellobiose -> 2 D-Glucose  (cytosol)
   Genes: Shewanella_hanedai_NWS_MAG_00004__testmultiplegenomes.RAST.CDS.953

D-Alanine metabolism
1. alanine racemase (R_rxn00283), EC 5.1.1.1
   L-Alanine <-> D-Alanine  (cytosol)
   Genes: Shewanella_hanedai_NWS_MAG_00004__testmultiplegenomes.RAST.CDS.1624
2. D alanine D alanine ligase ADP forming (R_rxn00851), EC 6.3.2.4
   ATP + 2 D-Alanine -> H+ + ADP + Phosphate + D-Alanyl-D-alanine  (cytosol)
   Genes: unknown gene

Carbon fixation pathways in prokaryotes
1. Succinate acceptor oxidoreductase (R_rxn00288), EC 1.3.99.1
   H+ + Flavin adenine dinucleotide oxidized + Succinate -> Fumarate + Flavin adenine dinucleotide reduced  (cytosol)
   Genes: Shewanella_hanedai_NWS_MAG_00004__testmultiplegenomes.RAST.CDS.1880 or Shewanella_hanedai_NWS_MAG_00004__testmultiplegenomes.RAST.CDS.1881
2. propanoyl CoA NADP plus 2 oxidoreductase (R_rxn00668), EC 1.3.1.-, 1.3.1.84
   Nicotinamide adenine dinucleotide phosphate - reduced + Propenoyl-CoA <-> Nicotinamide adenine dinucleotide phosphate + Propanoyl-CoA  (cytosol)
   Genes: Shewanella_hanedai_NWS_MAG_00004__testmultiplegenomes.RAST.CDS.2304

Synthesis and degradation of ketone bodies
1. S 3 hydroxy 3 methylglutaryl CoA acetoacetate lyase acetyl CoA forming (R_rxn00991), EC 4.1.3.4
   Hydroxymethylglutaryl CoA <-> Acetyl-CoA + Acetoacetate  (cytosol)
   Genes: Shewanella_hanedai_NWS_MAG_00004__testmultiplegenomes.RAST.CDS.479
2. succinyl CoA acetoacetate CoA transferase (R_rxn00290), EC 2.8.3.5
   Succinyl-CoA + Acetoacetate <-> Succinate + Acetoacetyl-CoA  (cytosol)
   Genes: Shewanella_hanedai_NWS_MAG_00004__testmultiplegenomes.RAST.CDS.481 or Shewanella_hanedai_NWS_MAG_00004__testmultiplegenomes.RAST.CDS.480

trehalose biosynthesis I
1. UDP glucose D glucose 6 phosphate 1 alpha D glucosyltransferase (R_rxn00605), EC 2.4.1.15
   UDP + Alpha,alpha'-Trehalose 6-phosphate -> UDPglucose + D-Glucose 6-phosphate  (cytosol)
   Genes: unknown gene

beta-Alanine metabolism
1. 3 aminopropanal NAD plus oxidoreductase (R_rxn00653), EC 1.2.1.-, 1.2.1.19, 1.2.1.3
   2 H+ + Nicotinamide adenine dinucleotide - reduced + Beta-Alanine <-> H2O + Nicotinamide adenine dinucleotide + Beta-Aminopropion aldehyde  (cytosol)
   Genes: Shewanella_hanedai_NWS_MAG_00004__testmultiplegenomes.RAST.CDS.1314
2. Pantoate beta alanine ligase AMP forming (R_rxn01791), EC 6.3.2.1
   ATP + Beta-Alanine + pant_R -> 2 H+ + Diphosphate + AMP + pnto_R  (cytosol)
   Genes: Shewanella_hanedai_NWS_MAG_00004__testmultiplegenomes.RAST.CDS.2110

glycerol degradation V
1. Phosphoenolpyruvate glycerone phosphotransferase (R_rxn00745), EC 2.7.1.121
   Phosphoenolpyruvate + Dihydroxyacetone <-> Pyruvate + Dihydroxyacetone phosphate  (cytosol)
   Genes: Shewanella_hanedai_NWS_MAG_00004__testmultiplegenomes.RAST.CDS.636 or Shewanella_hanedai_NWS_MAG_00004__testmultiplegenomes.RAST.CDS.770

choline-O-sulfate degradation
1. Choline sulfate sulfohydrolase (R_rxn00756), EC 3.1.6.6
   H2O + Choline sulfate -> H+ + Choline + Sulfate  (cytosol)
   Genes: Shewanella_hanedai_NWS_MAG_00004__testmultiplegenomes.RAST.CDS.1071

Carbon fixation in photosynthetic organisms
1. D Fructose 6 phosphate D glyceraldehyde 3 phosphate glycolaldehyde transferase (R_rxn00785), EC 2.2.1.1
   D-Fructose 6-phosphate + Glyceraldehyde 3-phosphate -> D-Erythrose 4-phosphate + D-Xylulose 5-phosphate  (cytosol)
   Genes: unknown gene
2. Sedoheptulose 1 7 bisphosphate D glyceraldehyde 3 phosphate lyase (R_rxn01334), EC 4.1.2.-, 4.1.2.13
   Sedoheptulose 1,7-bisphosphate <-> Dihydroxyacetone phosphate + D-Erythrose 4-phosphate  (cytosol)
   Genes: Shewanella_hanedai_NWS_MAG_00004__testmultiplegenomes.RAST.CDS.1185

Inositol phosphate metabolism
1. 1D myo Inositol 1 phosphate phosphohydrolase (R_rxn00881), EC 3.1.3.25
   H2O + 1D-myo-Inositol 1-phosphate -> Phosphate + Myo-Inositol  (cytosol)
   Genes: Shewanella_hanedai_NWS_MAG_00004__testmultiplegenomes.RAST.CDS.1304
2. 1D myo Inositol 4 phosphate phosphohydrolase (R_rxn00882), EC 3.1.3.25
   H2O + 1D-myo-Inositol 4-phosphate -> Phosphate + Myo-Inositol  (cytosol)
   Genes: Shewanella_hanedai_NWS_MAG_00004__testmultiplegenomes.RAST.CDS.1304

Butanoate metabolism
1. Acetoacetate CoA ligase AMP forming (R_rxn00988), EC 6.2.1.16
   ATP + Coenzyme A + Acetoacetate -> H+ + Diphosphate + AMP + Acetoacetyl-CoA  (cytosol)
   Genes: Shewanella_hanedai_NWS_MAG_00004__testmultiplegenomes.RAST.CDS.2284 and (Shewanella_hanedai_NWS_MAG_00004__testmultiplegenomes.RAST.CDS.1145 or Shewanella_hanedai_NWS_MAG_00004__testmultiplegenomes.RAST.CDS.109 or Shewanella_hanedai_NWS_MAG_00004__testmultiplegenomes.RAST.CDS.1857 or Shewanella_hanedai_NWS_MAG_00004__testmultiplegenomes.RAST.CDS.1772 or Shewanella_hanedai_NWS_MAG_00004__testmultiplegenomes.RAST.CDS.760)

superpathway of (Kdo)2-lipid A biosynthesis
1. D arabinose 5 phosphate aldose ketose isomerase (R_rxn01117), EC 5.3.1.13
   D-Arabinose 5-phosphate <-> D-Ribulose 5-phosphate  (cytosol)
   Genes: Shewanella_hanedai_NWS_MAG_00004__testmultiplegenomes.RAST.CDS.2411

Fructose and mannose metabolism
1. D mannose 6 phosphate 1 6 phosphomutase (R_rxn01329), EC 5.4.2.8
   D-Mannose 6-phosphate <-> D-Mannose 1-phosphate  (cytosol)
   Genes: Shewanella_hanedai_NWS_MAG_00004__testmultiplegenomes.RAST.CDS.2394
2. D Fructose 1 phosphate D glyceraldehyde 3 phosphate lyase (R_rxn01870), EC 4.1.2.13
   D-Fructose 1-phosphate <-> Dihydroxyacetone phosphate + D-Glyceraldehyde  (cytosol)
   Genes: Shewanella_hanedai_NWS_MAG_00004__testmultiplegenomes.RAST.CDS.1185

2-deoxy-D-glucose 6-phosphate degradation
1. 2 Deoxy D glucose 6 phosphate phosphohydrolase (R_rxn01883), EC 3.1.3.68
   H2O + 2 Deoxy D glucose 6 phosphate C6H11O8P -> H+ + Phosphate + 2 Deoxy D glucose C6H12O5  (cytosol)
   Genes: Shewanella_hanedai_NWS_MAG_00004__testmultiplegenomes.RAST.CDS.2117

Benzoate degradation
1. Succinyl CoA 3 oxoadipate CoA transferase (R_rxn02143), EC 2.8.3.6
   5 H+ + Succinyl-CoA + 3-Oxoadipate <-> Succinate + 3-Oxoadipyl-CoA  (cytosol)
   Genes: Shewanella_hanedai_NWS_MAG_00004__testmultiplegenomes.RAST.CDS.481 or Shewanella_hanedai_NWS_MAG_00004__testmultiplegenomes.RAST.CDS.480
2. 4 Carboxymuconolactone carboxy lyase (R_rxn02483), EC 4.1.1.44
   H+ + 2c25dho -> CO2 + 5-Oxo-4,5-dihydrofuran-2-acetate  (cytosol)
   Genes: Shewanella_hanedai_NWS_MAG_00004__testmultiplegenomes.RAST.CDS.754

Aminobenzoate degradation
1. 4 Nitrophenyl phosphate phosphohydrolase (R_rxn02166), EC 3.1.3.1, 3.1.3.2, 3.1.3.41
   H2O + 4-nitrophenyl phosphate(2-) -> Phosphate + 4-Nitrophenol  (cytosol)
   Genes: Shewanella_hanedai_NWS_MAG_00004__testmultiplegenomes.RAST.CDS.586 or Shewanella_hanedai_NWS_MAG_00004__testmultiplegenomes.RAST.CDS.664 or Shewanella_hanedai_NWS_MAG_00004__testmultiplegenomes.RAST.CDS.665

Selenocompound metabolism
1. ATP selenide water phosphotransferase (R_rxn02569), EC 2.7.9.3
   ATP + H2O + Selenide -> 2 H+ + Phosphate + AMP + Selenophosphate  (cytosol)
   Genes: Shewanella_hanedai_NWS_MAG_00004__testmultiplegenomes.RAST.CDS.2525

Tyrosine metabolism
1. 5 Carboxymethyl 2 hydroxymuconate delta2 delta4 2 oxo delta3 isomerase (R_rxn03040), EC 5.3.3.10
   5cm2hmu <-> 5c2o3ed  (cytosol)
   Genes: Shewanella_hanedai_NWS_MAG_00004__testmultiplegenomes.RAST.CDS.2630

Galactose metabolism
1. N acetyl D galactosamine 6 phosphate amidohydrolase (R_rxn03504), EC 3.5.1.25
   H2O + N Acetyl D galactosamine 6 phosphate C8H16NO9P <-> Acetate + D Galactosamine 6 phosphate C6H14NO8P  (cytosol)
   Genes: Shewanella_hanedai_NWS_MAG_00004__testmultiplegenomes.RAST.CDS.623

rubber biosynthesis
1. Farnesyl diphosphate Isopentenyl diphosphate farnesyl cistransferase (R_rxn03843), EC 2.5.1.-
   Isopentenyl diphosphate + Farnesyl diphosphate -> H+ + Diphosphate + Trans,trans,cis-Geranylgeranyl diphosphate  (cytosol)
   Genes: Shewanella_hanedai_NWS_MAG_00004__testmultiplegenomes.RAST.CDS.1800

Pentose and glucuronate interconversions
1. D mannonate hydro lyase (R_rxn03885), EC 4.2.1.8
   D-Mannonate -> H2O + 2-Dehydro-3-deoxy-D-gluconate  (cytosol)
   Genes: Shewanella_hanedai_NWS_MAG_00004__testmultiplegenomes.RAST.CDS.2149

superpathway of purine nucleotides de novo biosynthesis II
1. glycinamide ribonucleotide transformylase (R_rxn04783), EC 2.1.2.-
   ATP + Formate + N1-(5-Phospho-D-ribosyl)glycinamide -> H+ + ADP + Phosphate + N2-Formyl-N1-(5-phospho-D-ribosyl)glycinamide  (cytosol)
   Genes: Shewanella_hanedai_NWS_MAG_00004__testmultiplegenomes.RAST.CDS.1096 or Shewanella_hanedai_NWS_MAG_00004__testmultiplegenomes.RAST.CDS.1097 or Shewanella_hanedai_NWS_MAG_00004__testmultiplegenomes.RAST.CDS.1098

formaldehyde oxidation II (glutathione-dependent)
1. S hydroxymethylglutathione NADP plus oxidoreductase (R_rxn04938), EC 1.1.1.284
   Nicotinamide adenine dinucleotide phosphate + Hydroxymethylglutathione <-> H+ + Nicotinamide adenine dinucleotide phosphate - reduced + S-Formylglutathione  (cytosol)
   Genes: Shewanella_hanedai_NWS_MAG_00004__testmultiplegenomes.RAST.CDS.945

adenosylcobalamin biosynthesis II (aerobic)
1. S adenosyl L methionine uroporphyrinogen III C methyltransferase (R_rxn05005), EC 2.1.1.107
   Uroporphyrinogen III + S-Adenosyl-L-methionine <-> H+ + S-Adenosyl-L-homocysteine + pre1  (cytosol)
   Genes: Shewanella_hanedai_NWS_MAG_00004__testmultiplegenomes.RAST.CDS.2448 or Shewanella_hanedai_NWS_MAG_00004__testmultiplegenomes.RAST.CDS.2360
2. S adenosyl L methionine precorrin 1 C methyltransferase (R_rxn05006), EC 2.1.1.107
   S-Adenosyl-L-methionine + pre1 <-> S-Adenosyl-L-homocysteine + Dihydrosirohydrochlorin  (cytosol)
   Genes: Shewanella_hanedai_NWS_MAG_00004__testmultiplegenomes.RAST.CDS.2448 or Shewanella_hanedai_NWS_MAG_00004__testmultiplegenomes.RAST.CDS.2360

ophiobolin F biosynthesis
1. geranylgeranyl diphosphate isopentenyl diphosphate transtransferase (R_rxn05287), EC 2.5.1.81
   Isopentenyl diphosphate + Geranylgeranyl diphosphate -> H+ + Diphosphate + All trans Pentaprenyl diphosphate  (cytosol)
   Genes: Shewanella_hanedai_NWS_MAG_00004__testmultiplegenomes.RAST.CDS.1119

long-chain fatty acid activation
1. acyl coenzyme A ligase (R_rxn05736), EC 6.2.1.3
   ATP + Coenzyme A + Tetradecanoate (n-C14:0) -> H+ + Diphosphate + AMP + Tetradecanoyl-CoA (n-C14:0CoA)  (cytosol)
   Genes: Shewanella_hanedai_NWS_MAG_00004__testmultiplegenomes.RAST.CDS.1772 or Shewanella_hanedai_NWS_MAG_00004__testmultiplegenomes.RAST.CDS.760 or Shewanella_hanedai_NWS_MAG_00004__testmultiplegenomes.RAST.CDS.1145 or Shewanella_hanedai_NWS_MAG_00004__testmultiplegenomes.RAST.CDS.109 or Shewanella_hanedai_NWS_MAG_00004__testmultiplegenomes.RAST.CDS.1857
2. acyl coenzyme A ligase (R_rxn09449), EC 6.2.1.3
   ATP + Coenzyme A + Octadecanoate (n-C18:0) -> H+ + Diphosphate + AMP + Stearoyl-CoA (n-C18:0CoA)  (cytosol)
   Genes: Shewanella_hanedai_NWS_MAG_00004__testmultiplegenomes.RAST.CDS.1857 or Shewanella_hanedai_NWS_MAG_00004__testmultiplegenomes.RAST.CDS.1145 or Shewanella_hanedai_NWS_MAG_00004__testmultiplegenomes.RAST.CDS.109 or Shewanella_hanedai_NWS_MAG_00004__testmultiplegenomes.RAST.CDS.760 or Shewanella_hanedai_NWS_MAG_00004__testmultiplegenomes.RAST.CDS.1772

S-adenosyl-L-methionine cycle I
1. S ribosylhomocysteine lyase (R_rxn05958), EC 4.4.1.21
   S-Ribosyl-L-homocysteine -> 4,5-dihydroxy-2,3-pentanedione + L-Homocysteine  (cytosol)
   Genes: Shewanella_hanedai_NWS_MAG_00004__testmultiplegenomes.RAST.CDS.1815 or Shewanella_hanedai_NWS_MAG_00004__testmultiplegenomes.RAST.CDS.2721

Geraniol degradation
1. 3 hydroxy 3 4 methylpent 3 en 1 ylglutaryl CoA acetate lyase 7 methyl 3 oxooct 6 enoyl CoA forming (R_rxn07879), EC 4.1.3.26, 4.1.3.4
   3hgcoa <-> Acetate + 7moonlcoa  (cytosol)
   Genes: Shewanella_hanedai_NWS_MAG_00004__testmultiplegenomes.RAST.CDS.479

9-decynoate biosynthesis
1. acyl acyl carrier protein synthetase n C10 0 (R_rxn08021), EC 6.2.1.20
   ATP + ACP + Decanoate (n-C10:0) -> H+ + Diphosphate + AMP + Decanoyl-ACP (n-C10:0ACP)  (cytosol)
   Genes: Shewanella_hanedai_NWS_MAG_00004__testmultiplegenomes.RAST.CDS.2528 or (Shewanella_hanedai_NWS_MAG_00004__testmultiplegenomes.RAST.CDS.1834 or Shewanella_hanedai_NWS_MAG_00004__testmultiplegenomes.RAST.CDS.533 or Shewanella_hanedai_NWS_MAG_00004__testmultiplegenomes.RAST.CDS.532)

ATP biosynthesis
1. F1 ATPase (R_rxn08173), EC 3.6.3.14, 7.1.2.2
   ADP [cytosol] + Phosphate [cytosol] + 4 H+ [extracellular space] <-> ATP [cytosol] + H2O [cytosol] + 3 H+ [cytosol]
   Genes: Shewanella_hanedai_NWS_MAG_00004__testmultiplegenomes.RAST.CDS.352 or Shewanella_hanedai_NWS_MAG_00004__testmultiplegenomes.RAST.CDS.351 or (Shewanella_hanedai_NWS_MAG_00004__testmultiplegenomes.RAST.CDS.355 and Shewanella_hanedai_NWS_MAG_00004__testmultiplegenomes.RAST.CDS.349 and Shewanella_hanedai_NWS_MAG_00004__testmultiplegenomes.RAST.CDS.1444 and Shewanella_hanedai_NWS_MAG_00004__testmultiplegenomes.RAST.CDS.354 and (Shewanella_hanedai_NWS_MAG_00004__testmultiplegenomes.RAST.CDS.1445 or Shewanella_hanedai_NWS_MAG_00004__testmultiplegenomes.RAST.CDS.356) and Shewanella_hanedai_NWS_MAG_00004__testmultiplegenomes.RAST.CDS.353) or Shewanella_hanedai_NWS_MAG_00004__testmultiplegenomes.RAST.CDS.350

glycerol-3-phosphate to cytochrome bo oxidase electron transfer
1. sn glycerol 3 phosphate ubiquinone 8 oxidoreductase (R_rxn08556), EC 1.1.5.3, 1.1.99.5
   Glycerol 3-phosphate + Ubiquinone-8 -> Dihydroxyacetone phosphate + Ubiquinol-8  (cytosol)
   Genes: Shewanella_hanedai_NWS_MAG_00004__testmultiplegenomes.RAST.CDS.1282 or Shewanella_hanedai_NWS_MAG_00004__testmultiplegenomes.RAST.CDS.940
2. anaerobic glycerol 3 phosphate dehydrogenase (R_rxn08558), EC 1.1.5.3, 1.1.99.5
   Glycerol 3-phosphate + 2-Demethylmenaquinone 8 -> Dihydroxyacetone phosphate + 2-Demethylmenaquinol 8  (cytosol)
   Genes: Shewanella_hanedai_NWS_MAG_00004__testmultiplegenomes.RAST.CDS.940 or Shewanella_hanedai_NWS_MAG_00004__testmultiplegenomes.RAST.CDS.1282

Lipid A-core biosynthesis (E. coli K-12)
1. RXN0 5118c (R_rxn08710), EC 2.4.-.-
   3 H+ + ADP-L-glycero-D-manno-heptose + KDO(2)-lipid (A) -> ADP + Heptosyl-kdo2-lipidA  (cytosol)
   Genes: unknown gene
2. RXN0 5061c (R_rxn08711), EC 2.-.-.-
   ADP-L-glycero-D-manno-heptose + Heptosyl-kdo2-lipidA -> ADP + Heptosyl-heptosyl-kdo2-lipidA  (cytosol)
   Genes: unknown gene

superpathway of methylglyoxal degradation
1. DLACTDEHYDROGFAD RXNcmetaexpCPD 9956 (R_rxn08783), EC 1.1.-.-, 1.1.2.4, 1.1.5.-
   D-Lactate + Ubiquinone-8 -> Pyruvate + Ubiquinol-8  (cytosol)
   Genes: Shewanella_hanedai_NWS_MAG_00004__testmultiplegenomes.RAST.CDS.2052

aerobic respiration I (cytochrome c)
1. dihydronicotinamide adenine dinucleotide coenzyme Q reductase (R_rxn08975), EC 1.6.5.2, 1.6.5.3, 1.6.5.9
   H+ + Nicotinamide adenine dinucleotide - reduced + Ubiquinone-8 -> Nicotinamide adenine dinucleotide + Ubiquinol-8  (cytosol)
   Genes: Shewanella_hanedai_NWS_MAG_00004__testmultiplegenomes.RAST.CDS.359
2. fumarate reductase complex ie FRD involved in anaerobic respiration repressed in aerobic respiration (R_rxn09272), EC 1.3.5.1, 1.3.99.1
   Succinate + Ubiquinone-8 -> Fumarate + Ubiquinol-8  (cytosol)
   Genes: Shewanella_hanedai_NWS_MAG_00004__testmultiplegenomes.RAST.CDS.2096 or (Shewanella_hanedai_NWS_MAG_00004__testmultiplegenomes.RAST.CDS.1881 and Shewanella_hanedai_NWS_MAG_00004__testmultiplegenomes.RAST.CDS.1880) or Shewanella_hanedai_NWS_MAG_00004__testmultiplegenomes.RAST.CDS.1878 or Shewanella_hanedai_NWS_MAG_00004__testmultiplegenomes.RAST.CDS.1879 or Shewanella_hanedai_NWS_MAG_00004__testmultiplegenomes.RAST.CDS.2095

bis(tungstenpterin) cofactor biosynthesis
1. tungstate transport via ABC system periplasm (R_rxn09333), EC 7.3.2.g
   ATP [cytosol] + H2O [cytosol] + Tungstate [extracellular space] -> H+ [cytosol] + ADP [cytosol] + Phosphate [cytosol] + Tungstate [cytosol]
   Genes: Shewanella_hanedai_NWS_MAG_00004__testmultiplegenomes.RAST.CDS.600 or Shewanella_hanedai_NWS_MAG_00004__testmultiplegenomes.RAST.CDS.601 or Shewanella_hanedai_NWS_MAG_00004__testmultiplegenomes.RAST.CDS.602

superpathway of phospholipid biosynthesis I (bacteria)
1. acyl CoA sn glycerol 3 phosphate 1 O acyltransferase (R_rxn10204), EC 2.3.1.15
   Glycerol 3-phosphate + Stearoyl-CoA (n-C18:0CoA) -> Coenzyme A + 1-octadecanoyl-sn-glycerol 3-phosphate  (cytosol)
   Genes: Shewanella_hanedai_NWS_MAG_00004__testmultiplegenomes.RAST.CDS.321

heterolactic fermentation
1. RXN 3341c (R_rxn11040), EC 1.1.1.343, 1.1.1.44
   Nicotinamide adenine dinucleotide + 6-Phospho-D-gluconate -> CO2 + Nicotinamide adenine dinucleotide - reduced + D-Ribulose 5-phosphate  (cytosol)
   Genes: Shewanella_hanedai_NWS_MAG_00004__testmultiplegenomes.RAST.CDS.2283

lipoate biosynthesis and incorporation III (Bacillus)
1. octanoyl GcvH transferase (R_rxn23336), EC 2.3.1.181
   Octanoyl-ACP (n-C8:0ACP) + Gcv-H <-> H+ + ACP + N(6)-octanoyl-L-lysine residue  (cytosol)
   Genes: Shewanella_hanedai_NWS_MAG_00004__testmultiplegenomes.RAST.CDS.1212

L-lysine degradation VII
1. RXN 8243c (R_rxn24718)
   Hydrogen peroxide + 6-Amino-2-oxohexanoate -> H2O + CO2 + 5-Aminopentanoate  (cytosol)
   Genes: unknown gene

guanylyl molybdenum cofactor biosynthesis
1. MobA (R_rxn26021), EC 2.7.7.77
   GTP + Mo-molybdopterin <-> Diphosphate + MGD  (cytosol)
   Genes: Shewanella_hanedai_NWS_MAG_00004__testmultiplegenomes.RAST.CDS.599

bis(guanylyl molybdenum cofactor) biosynthesis
1. R_rxn41683
   H+ + M02488 + Mo-molybdopterin <-> H2O + bis(molybdenum cofactor)  (cytosol)
   Genes: Shewanella_hanedai_NWS_MAG_00004__testmultiplegenomes.RAST.CDS.599
2. R_rxn44539, EC 2.7.7.77
   2 GTP + bis(molybdenum cofactor) <-> 2 Diphosphate + bis(guanylyl molybdopterin) cofactor  (cytosol)
   Genes: Shewanella_hanedai_NWS_MAG_00004__testmultiplegenomes.RAST.CDS.599

pyoverdine I biosynthesis
1. R_rxn42682, EC 1.14.13.195
   O2 + Nicotinamide adenine dinucleotide phosphate - reduced + Ornithine <-> H2O + Nicotinamide adenine dinucleotide phosphate + (2S)-2-azaniumyl-5-(hydroxyamino)pentanoate  (cytosol)
   Genes: Shewanella_hanedai_NWS_MAG_00004__testmultiplegenomes.RAST.CDS.79

methanogenesis from H2 and CO2
1. R_rxn46184, EC 1.2.7.12
   H2O + 2 Oxidized ferredoxin + Formyl-methanofurans <-> H+ + CO2 + 2 Reduced ferredoxin + Methanofurans  (cytosol)
   Genes: Shewanella_hanedai_NWS_MAG_00004__testmultiplegenomes.RAST.CDS.1429 or Shewanella_hanedai_NWS_MAG_00004__testmultiplegenomes.RAST.CDS.310

prenylated FMNH2 biosynthesis
1. R_rxn46694, EC 2.5.1.129
   Reduced FMN + DMAP <-> Phosphate + 3,3,4,5-tetramethyl-7-[(2S,3S,4R)-2,3,4-trihydroxy-5-(phosphonatooxy)pentyl]-2,3-dihydro-1H,7H-naphtho[1,8-fg]pteridine-9,11(8H,10H)-dione  (cytosol)
   Genes: Shewanella_hanedai_NWS_MAG_00004__testmultiplegenomes.RAST.CDS.906